One subsystem of EMBL GEMs Spirosoma aerolatum KACC 17939, a genome-scale metabolic model of Spirosoma aerolatum KACC 17939: 129 reactions and 116 genes.
The model file names no subsystems; reactions are grouped by the subsystem or pathway that their identifiers have in BiGG, VMH, KEGG or MetaCyc, so a group may be only a fragment of its pathway.

- Chorismate + L-Glutamine => 4-amino-4-deoxychorismate + L-Glutamate in the cytosol. 4-amino-4-deoxychorismate synthase (EC 2.6.1.85), encoded by WP_080058004.1 or (WP_080053716.1 and WP_080058004.1) or (WP_080057314.1 and WP_080058004.1).
- 4-amino-4-deoxychorismate => 4-Aminobenzoate + H+ + Pyruvate in the cytosol. 4-aminobenzoate synthase (EC 4.1.3.38), encoded by WP_080055940.1 or WP_080056968.1 or WP_080058004.1.
- 4-Aminobenzoate + 6-hydroxymethyl-dihydropterin pyrophosphate => Dihydropteroate + Diphosphate in the cytosol. Dihydropteroate synthase (EC 2.5.1.15), encoded by WP_080056446.1.
- ATP + Dihydropteroate + L-Glutamate => ADP + 7,8-Dihydrofolate + H+ + Phosphate in the cytosol. Dihydrofolate synthase (EC 6.3.2.17), encoded by WP_080056525.1.
- 7,8-Dihydrofolate + H+ + Nicotinamide adenine dinucleotide phosphate - reduced <=> Nicotinamide adenine dinucleotide phosphate + 5,6,7,8-Tetrahydrofolate in the cytosol. Dihydrofolate reductase (EC 1.5.1.3), encoded by WP_080057573.1 or WP_080060034.1.
- Glyceraldehyde 3-phosphate + H+ + Pyruvate => CO2 + 1-deoxy-D-xylulose 5-phosphate in the cytosol. 1-deoxy-D-xylulose 5-phosphate synthase (EC 2.2.1.7), encoded by WP_080059653.1.
- 1-deoxy-D-xylulose 5-phosphate + H+ + Nicotinamide adenine dinucleotide phosphate - reduced => 2-C-methyl-D-erythritol 4-phosphate + Nicotinamide adenine dinucleotide phosphate in the cytosol. 1-deoxy-D-xylulose reductoisomerase (EC 1.1.1.267), encoded by WP_080059317.1.
- 2-C-methyl-D-erythritol 4-phosphate + CTP + H+ => 4-(cytidine 5'-diphospho)-2-C-methyl-D-erythritol + Diphosphate in the cytosol. 2-C-methyl-D-erythritol 4-phosphate cytidylyltransferase (EC 2.7.7.60), encoded by WP_080059975.1.
- 4-(cytidine 5'-diphospho)-2-C-methyl-D-erythritol + ATP => 2-phospho-4-(cytidine 5'-diphospho)-2-C-methyl-D-erythritol + ADP + H+ in the cytosol. 4-(cytidine 5'-diphospho)-2-C-methyl-D-erythritol kinase (EC 2.7.1.148), encoded by WP_080059084.1.
- 2-phospho-4-(cytidine 5'-diphospho)-2-C-methyl-D-erythritol => 2-C-methyl-D-erythritol 2,4-cyclodiphosphate + CMP in the cytosol. 2-C-methyl-D-erythritol 2,4-cyclodiphosphate synthase (EC 4.6.1.12), encoded by WP_080058836.1.
- 2-C-methyl-D-erythritol 2,4-cyclodiphosphate + Nicotinamide adenine dinucleotide - reduced => 1-hydroxy-2-methyl-2-(E)-butenyl 4-diphosphate + H2O + Nicotinamide adenine dinucleotide in the cytosol. 2C-methyl-D-erythritol 2,4 cyclodiphosphate dehydratase, encoded by WP_080060038.1.
- H+ + 1-hydroxy-2-methyl-2-(E)-butenyl 4-diphosphate + Nicotinamide adenine dinucleotide - reduced => Dimethylallyl diphosphate + H2O + Nicotinamide adenine dinucleotide in the cytosol. 1-hydroxy-2-methyl-2-(E)-butenyl 4-diphosphate reductase (dmpp) (EC 1.17.1.2), encoded by WP_080053927.1.
- Dimethylallyl diphosphate + Isopentenyl diphosphate => Geranyl diphosphate + Diphosphate in the cytosol. Dimethylallyltranstransferase (EC 2.5.1.1), encoded by WP_080054021.1 or WP_080057068.1.
- Geranyl diphosphate + Isopentenyl diphosphate => Farnesyl diphosphate + Diphosphate in the cytosol. Geranyltranstransferase (EC 2.5.1.10), encoded by WP_080054021.1 or WP_080057068.1.
- Farnesyl diphosphate + H2O + Protoheme => Heme O + Diphosphate in the cytosol. Heme O synthase (EC 2.5.1.-), encoded by WP_080053937.1.
- Farnesyl diphosphate + 5 Isopentenyl diphosphate => All-trans-Octaprenyl diphosphate + 5 Diphosphate in the cytosol. Octaprenyl pyrophosphate synthase (EC 2.5.1.90), encoded by WP_080056164.1 or WP_080057068.1.
- 1,4-Dihydroxy-2-naphthoate + All-trans-Octaprenyl diphosphate => 2-Demethylmenaquinone 8 + CO2 + H+ + Diphosphate in the cytosol. 1,4-dihydroxy-2-naphthoate octaprenyltransferase, encoded by WP_080060109.1.
- 2-Demethylmenaquinone 8 + S-Adenosyl-L-methionine => S-Adenosyl-L-homocysteine + H+ + Menaquinone 8 in the cytosol. S-adenosylmethione:2-demethylmenaquinone methyltransferase, encoded by WP_080054143.1.
- L-Aspartate + Menaquinone 8 => H+ + Iminoaspartate + Menaquinol 8 in the cytosol. L-aspartate oxidase, encoded by WP_080053791.1.
- Dihydroxyacetone phosphate + Iminoaspartate => 2 H2O + Phosphate + Quinolinate in the cytosol. Quinolinate synthase (EC 2.5.1.72), encoded by WP_080053794.1.
- 2 H+ + 5-Phospho-alpha-D-ribose 1-diphosphate + Quinolinate => CO2 + Nicotinate D-ribonucleotide + Diphosphate in the cytosol. Nicotinate-nucleotide diphosphorylase (carboxylating) (EC 2.4.2.19), encoded by WP_080053767.1.
- 1,4-Dihydroxy-2-naphthoate + H+ + All-trans-Octaprenyl diphosphate => 2-Demethylmenaquinol 8 + CO2 + Diphosphate in the cytosol. 1,4-dihydroxy-2-naphthoate octaprenyltransferase (EC 2.5.1.74), encoded by WP_080060109.1.
- 2-Demethylmenaquinol 8 + S-Adenosyl-L-methionine => S-Adenosyl-L-homocysteine + H+ + Menaquinol 8 in the cytosol. S-adenosylmethione:2-demthylmenaquinole methyltransferase (menaquinone 8) (EC 2.1.1.163), encoded by WP_080054143.1 or WP_080054455.1 or WP_080057404.1.
- Farnesyl diphosphate + 8 Isopentenyl diphosphate => 8 Diphosphate + Undecaprenyl diphosphate in the cytosol. Undecaprenyl diphosphate synthase (EC 2.5.1, 2.5.1.31, 2.5.1.), encoded by WP_080058467.1.
- Isopentenyl diphosphate <=> Dimethylallyl diphosphate in the cytosol. Isopentenyl-diphosphate D-isomerase (EC 5.3.3.2), encoded by WP_080056287.1.
- H+ + 1-hydroxy-2-methyl-2-(E)-butenyl 4-diphosphate + Nicotinamide adenine dinucleotide - reduced => H2O + Isopentenyl diphosphate + Nicotinamide adenine dinucleotide in the cytosol. 1-hydroxy-2-methyl-2-(E)-butenyl 4-diphosphate reductase (ipdp) (EC 1.17.1.2), encoded by WP_080053927.1.
- 1-deoxy-D-xylulose 5-phosphate + Nicotinamide adenine dinucleotide + O-Phospho-4-hydroxy-L-threonine => CO2 + H+ + 2 H2O + Nicotinamide adenine dinucleotide - reduced + Pyridoxine 5'-phosphate + Phosphate in the cytosol. Pyridoxine 5'-phosphate synthase, encoded by WP_080055748.1 or WP_080058657.1 or (WP_080058657.1 and WP_080059095.1).
- O2 + Pyridoxine 5'-phosphate => Hydrogen peroxide + Pyridoxal 5'-phosphate in the cytosol. Pyridoxine 5'-phosphate oxidase (EC 1.4.3.5), encoded by WP_080055666.1.
- D-Alanine + Pyridoxal 5'-phosphate => Pyridoxamine 5'-phosphate + Pyruvate in the cytosol. D-alanine transaminase, encoded by WP_080059067.1.
- H2O + Pyridoxamine 5'-phosphate => Phosphate + Pyridoxamine in the cytosol. Hypothetical enyme (EC 3.1.3.74), encoded by WP_080053782.1.
- H2O + O2 + Pyridoxamine 5'-phosphate => Hydrogen peroxide + Ammonium + Pyridoxal 5'-phosphate in the cytosol. Pyridoxamine 5'-phosphate oxidase (EC 1.4.3.5), encoded by WP_080055666.1.
- L-Alanine + Pyridoxal 5'-phosphate => Pyridoxamine 5'-phosphate + Pyruvate in the cytosol. Alanine transaminase, encoded by WP_080059067.1.
- H2O + Pyridoxal 5'-phosphate => Phosphate + Pyridoxal in the cytosol. Pyridoxal 5-phosphate phosphatase (EC 3.1.3.74), encoded by WP_080053782.1.
- ATP + Pyridoxal => ADP + H+ + Pyridoxal 5'-phosphate in the cytosol. Pyridoxal kinase (EC 2.7.1.35), no gene assigned.
- H2O + Pyridoxine 5'-phosphate => Phosphate + Pyridoxine in the cytosol. Pyridoxine 5-phosphate phosphatase (EC 3.1.3.74), encoded by WP_080053782.1.
- ATP + L-Glutamate + TRNA (Glu) => AMP + L-Glutamyl-tRNA(Glu) + Diphosphate in the cytosol. Glutamyl-tRNA synthetase (EC 6.1.1.24), encoded by WP_080059009.1.
- L-Glutamyl-tRNA(Glu) + H+ + Nicotinamide adenine dinucleotide phosphate - reduced => L-Glutamate 1-semialdehyde + Nicotinamide adenine dinucleotide phosphate + TRNA (Glu) in the cytosol. Glutamyl-tRNA reductase (EC 1.2.1.70), encoded by WP_080054869.1.
- L-Glutamate 1-semialdehyde <=> 5-Amino-4-oxopentanoate in the cytosol. Glutamate-1-semialdehyde aminotransferase (EC 5.4.3.8), encoded by WP_080056602.1.
- 2 5-Amino-4-oxopentanoate => H+ + 2 H2O + Porphobilinogen in the cytosol. Porphobilinogen synthase (EC 4.2.1.24), encoded by WP_080059455.1.
- H2O + 4 Porphobilinogen => Hydroxymethylbilane + 4 Ammonium in the cytosol. Hydroxymethylbilane synthase (EC 4.3.1.8), encoded by WP_080059143.1.
- Hydroxymethylbilane => H2O + Uroporphyrinogen III in the cytosol. Uroporphyrinogen-III synthase (EC 4.2.1.75), encoded by WP_080054930.1 or WP_080056541.1 or WP_080059734.1.
- 2 S-Adenosyl-L-methionine + Uroporphyrinogen III => 2 S-Adenosyl-L-homocysteine + Dihydrosirohydrochlorin + H+ in the cytosol. Uroporphyrinogen methyltransferase (EC 2.1.1.107), encoded by WP_080055384.1 or WP_080056541.1 or WP_080059734.1.
- Dihydrosirohydrochlorin + Nicotinamide adenine dinucleotide => H+ + Nicotinamide adenine dinucleotide - reduced + Sirohydrochlorin in the cytosol. Sirohydrochlorin dehydrogenase (NAD) (EC 1.3.1.76), encoded by WP_080055384.1 or WP_080056541.1 or WP_080059734.1.
- Fe2+ + Sirohydrochlorin => 3 H+ + Siroheme in the cytosol. Sirohydrochlorin ferrochelatase (EC 4.99.1.4), encoded by WP_080055384.1 or WP_080056541.1 or WP_080059734.1.
- 4 H+ + Uroporphyrinogen III => 4 CO2 + Coproporphyrinogen III in the cytosol. Uroporphyrinogen decarboxylase (uroporphyrinogen III) (EC 4.1.1.37), encoded by WP_080054522.1.
- Coproporphyrinogen III + 2 H+ + O2 => 2 CO2 + 2 H2O + Protoporphyrinogen IX in the cytosol. Coproporphyrinogen oxidase (O2 required) (EC 1.3.3.3), encoded by WP_080055741.1 or WP_080056513.1.
- 1.5 O2 + Protoporphyrinogen IX => 3 H2O + Protoporphyrin in the cytosol. Protoporphyrinogen oxidase (aerobic) (EC 1.3.3.4), encoded by WP_080054298.1 or WP_080057037.1 or WP_080057315.1.
- Fe2+ + Protoporphyrin => 2 H+ + Protoheme in the cytosol. Ferrochelatase (EC 4.99.1.1), encoded by WP_080057324.1.
- 2 S-Adenosyl-L-methionine + Coproporphyrinogen III => 2 CO2 + 2 5'-Deoxyadenosine + 2 L-Methionine + Protoporphyrinogen IX in the cytosol. Oxygen Independent coproporphyrinogen-III oxidase (EC 1.3.99.22), encoded by WP_080059501.1.
- 5'-Deoxyadenosine + H2O => 5'-deoxyribose + Adenine in the cytosol. 5'-deoxyadenosine nuclosidase, encoded by WP_080058695.1.
- L-Glutamate + 2-Oxo-3-hydroxy-4-phosphobutanoate <=> 2-Oxoglutarate + O-Phospho-4-hydroxy-L-threonine in the cytosol. O-Phospho-4-hydroxy-L-threonine:2-oxoglutarate aminotransferase (EC 2.6.1.52), encoded by WP_080057554.1.
- H2O + O-Phospho-4-hydroxy-L-threonine => 4-Hydroxy-L-threonine + Phosphate in the cytosol. 4-Hydroxy-L-threonine synthase (EC 4.2.3.1), encoded by WP_080060186.1.
- 4-Hydroxy-L-threonine + ATP => ADP + H+ + O-Phospho-4-hydroxy-L-threonine in the cytosol. 4-Hydroxy-L-threonine kinase (EC 2.7.1), no gene assigned.
- L-Aspartate + Ubiquinone-8 => H+ + Iminoaspartate + Ubiquinol-8 in the cytosol. L-aspartate oxidase, encoded by WP_080053791.1.
- L-Aspartate + Fumarate => H+ + Iminoaspartate + Succinate in the cytosol. L-aspartate oxidase (EC 1.5.99), encoded by WP_080053791.1.
- L-Aspartate + O2 => H+ + Hydrogen peroxide + Iminoaspartate in the cytosol. L-aspartate oxidase (EC 1.4.3.16), encoded by WP_080053791.1.
- L-Cysteine + Dethiobiotin => L-Alanine + Biotin + 2 H+ in the cytosol. Biotin synthase (ala-L producing), encoded by WP_080059915.1.
- Dethiobiotin + 2 Sulfur <=> Biotin + Hydrogen sulfide in the cytosol. Biotin synthase (EC 2.8.1.6), no gene assigned.
- S-Adenosyl-L-methionine + Dethiobiotin + Sulfur => Biotin + 5'-Deoxyadenosine + H+ + L-Methionine in the cytosol. Biotin synthase (EC 2.8.1.6), encoded by WP_080059915.1.
- D-Ribulose 5-phosphate => 3,4-dihydroxy-2-butanone 4-phosphate + Formate + H+ in the cytosol. 3,4-Dihydroxy-2-butanone-4-phosphate synthase (EC 4.1.99.12), encoded by WP_080055134.1.
- 4-(1-D-Ribitylamino)-5-aminouracil + 3,4-dihydroxy-2-butanone 4-phosphate => 6,7-Dimethyl-8-(1-D-ribityl)lumazine + 2 H2O + Phosphate in the cytosol. Riboflavin synthase (EC 2.5.1.78), encoded by WP_080059559.1.
- 2 6,7-Dimethyl-8-(1-D-ribityl)lumazine => 4-(1-D-Ribitylamino)-5-aminouracil + Riboflavin in the cytosol. Riboflavin synthase (EC 2.5.1.9), encoded by WP_080059559.1.
- ATP + Riboflavin => ADP + FMN + H+ in the cytosol. Riboflavin kinase (EC 2.7.1.26), encoded by WP_080055624.1.
- ATP + FMN + H+ => Flavin adenine dinucleotide oxidized + Diphosphate in the cytosol. FMN adenylyltransferase (EC 2.7.7.2), encoded by WP_080055624.1.
- FMN + H+ + Nicotinamide adenine dinucleotide - reduced => Reduced FMN + Nicotinamide adenine dinucleotide in the cytosol. FMN reductase (EC 1.5.1.42), encoded by WP_080057916.1.
- D-Erythrose 4-phosphate + H2O + Nicotinamide adenine dinucleotide <=> 4-Phospho-D-erythronate + 2 H+ + Nicotinamide adenine dinucleotide - reduced in the cytosol. Erythrose 4-phosphate dehydrogenase (EC 1.2.1.72), encoded by WP_080056522.1.
- 4-Phospho-D-erythronate + Nicotinamide adenine dinucleotide <=> H+ + Nicotinamide adenine dinucleotide - reduced + 2-Oxo-3-hydroxy-4-phosphobutanoate in the cytosol. Erythronate 4-phosphate (4per) dehydrogenase (EC 1.1.1.290), encoded by WP_080058656.1.
- Flavin adenine dinucleotide oxidized + H+ + Nicotinamide adenine dinucleotide - reduced => Flavin adenine dinucleotide reduced + Nicotinamide adenine dinucleotide in the cytosol. FAD reductase (EC 1.5.1.45), encoded by WP_080058520.1.
- ATP + GDP => AMP + H+ + Guanosine 3',5'-bis(diphosphate) in the cytosol. GDP diphosphokinase (EC 2.7.6.5), encoded by WP_080055933.1.
- H2O + Guanosine 3',5'-bis(diphosphate) => GDP + Diphosphate in the cytosol. Guanosine-3',5'-bis(diphosphate) 3'-diphosphatase (EC 3.1.7.2), encoded by WP_080055933.1 or WP_080056985.1.
- Oxidized glutathione + H+ + Nicotinamide adenine dinucleotide phosphate - reduced <=> 2 Reduced glutathione + Nicotinamide adenine dinucleotide phosphate in the cytosol. Glutathione oxidoreductase (EC 1.8.1.7), no gene assigned.
- Formaldehyde + Reduced glutathione <=> Hydroxymethylglutathione in the cytosol. Formaldehyde glutathione ligase (spontaneous) (EC 4.4.1.22), spontaneous (no gene).
- Hydroxymethylglutathione + Nicotinamide adenine dinucleotide <=> S-Formylglutathione + H+ + Nicotinamide adenine dinucleotide - reduced in the cytosol. Formaldehyde dehydrogenase (EC 1.1.1, 1.1.1.284), encoded by WP_080059866.1.
- S-Formylglutathione + H2O => Formate + Reduced glutathione + H+ in the cytosol. S-Formylglutathione hydralase (EC 3.1.2.12), encoded by WP_080053891.1 or WP_080053892.1 or WP_080053893.1 or WP_080054802.1 or WP_080054875.1.
- Reduced glutathione + H2O => Cys-Gly + L-Glutamate in the periplasm. Glutathione hydralase (periplasmic) (EC 3.4.19, 3.4.19.13), encoded by WP_080058235.1.
- GTP + H2O => 2-Amino-4-hydroxy-6-(erythro-1,2,3-trihydroxypropyl)dihydropteridine triphosphate + Formate + H+ in the cytosol. GTP cyclohydrolase I (EC 3.5.4.16), encoded by WP_080055198.1.
- 2-Amino-4-hydroxy-6-(erythro-1,2,3-trihydroxypropyl)dihydropteridine triphosphate + H2O => Dihydroneopterin monophosphate + H+ + Diphosphate in the cytosol. Dihydroneopterin triphosphate pyrophosphatase (EC 3.6.1.67), encoded by WP_080057536.1 or WP_080058824.1 or WP_080059500.1.
- Dihydroneopterin monophosphate + H2O => Dihydroneopterin + Phosphate in the cytosol. Dihydroneopterin monophosphate dephosphorylase (EC 3.6.1.-), encoded by WP_080058824.1 or WP_080059500.1.
- Dihydroneopterin <=> 6-hydroxymethyl dihydropterin + Glycolaldehyde in the cytosol. Dihydroneopterin aldolase reversible (EC 4.1.2.25), encoded by WP_080057086.1.
- 6-hydroxymethyl dihydropterin + ATP => 6-hydroxymethyl-dihydropterin pyrophosphate + AMP + H+ in the cytosol. 6-hydroxymethyl-dihydropterin pyrophosphokinase (EC 2.7.6.3), encoded by WP_080058224.1.
- GTP + 3 H2O => 2,5-Diamino-6-(ribosylamino)-4-(3H)-pyrimidinone 5'-phosphate + Formate + 2 H+ + Diphosphate in the cytosol. GTP cyclohydrolase II (25drapp) (EC 3.5.4.25), encoded by WP_080055134.1 or WP_080057740.1.
- 2,5-Diamino-6-(ribosylamino)-4-(3H)-pyrimidinone 5'-phosphate + H+ + H2O => 5-Amino-6-(5'-phosphoribosylamino)uracil + Ammonium in the cytosol. Diaminohydroxyphosphoribosylaminopryrimidine deaminase (25drapp) (EC 3.5.4.26), encoded by WP_080059977.1.
- 5-Amino-6-(5'-phosphoribosylamino)uracil + H+ + Nicotinamide adenine dinucleotide phosphate - reduced => 5-Amino-6-(5'-phosphoribitylamino)uracil + Nicotinamide adenine dinucleotide phosphate in the cytosol. 5-amino-6-(5-phosphoribosylamino)uracil reductase (EC 1.1.1.193), encoded by WP_080059977.1.
- 5-Amino-6-(5'-phosphoribitylamino)uracil + H2O => 4-(1-D-Ribitylamino)-5-aminouracil + Phosphate in the cytosol. Pyrimidine phosphatase (EC 3.1.3.-), no gene assigned.
- ATP + GTP => AMP + Guanosine 3'-diphosphate 5'-triphosphate + H+ in the cytosol. GTP diphosphokinase (EC 2.7.6.5), encoded by WP_080055933.1.
- Guanosine 3'-diphosphate 5'-triphosphate + H2O => GTP + Diphosphate in the cytosol. Guanosine 3'-diphosphate 5'-triphosphate 3'-diphosphatase (EC 3.1.7.2), encoded by WP_080055933.1 or WP_080056985.1.
- Guanosine 3'-diphosphate 5'-triphosphate + H2O => H+ + Phosphate + Guanosine 3',5'-bis(diphosphate) in the cytosol. Guanosine-5'-triphosphate,3'-diphosphate diphosphatase (EC 3.6.1.40), encoded by WP_080058794.1.
- 4-Methyl-5-(2-hydroxyethyl)-thiazole + ATP => 4-Methyl-5-(2-phosphoethyl)-thiazole + ADP + H+ in the cytosol. Hydroxyethylthiazole kinase (EC 2.7.1.50), encoded by WP_080058520.1.
- 2-Methyl-4-amino-5-hydroxymethylpyrimidine diphosphate + 4-Methyl-5-(2-phosphoethyl)-thiazole + H+ => Diphosphate + Thiamin monophosphate in the cytosol. Thiamine-phosphate diphosphorylase (EC 2.5.1.3), encoded by WP_080058521.1 or WP_080058522.1.
- ATP + Thiamin monophosphate => ADP + Thiamine diphosphate in the cytosol. Thiamine-phosphate kinase (EC 2.7.4.16), encoded by WP_080059529.1.
- 4-Amino-5-hydroxymethyl-2-methylpyrimidine + ATP => 4-Amino-2-methyl-5-phosphomethylpyrimidine + ADP + H+ in the cytosol. Hydroxymethylpyrimidine kinase (ATP) (EC 2.7.1.49), encoded by WP_080058522.1.
- 4-Amino-2-methyl-5-phosphomethylpyrimidine + ATP => 2-Methyl-4-amino-5-hydroxymethylpyrimidine diphosphate + ADP in the cytosol. Phosphomethylpyrimidine kinase (EC 2.7.4.7), encoded by WP_080058522.1.
- Chorismate <=> Isochorismate in the cytosol. Isochorismate synthase (EC 5.4.4.2), encoded by WP_080055616.1.
- H2O + Isochorismate => 2,3-Dihydro-2,3-dihydroxybenzoate + Pyruvate in the cytosol. Isochorismatase (EC 3.3.2.1), no gene assigned.
- 2,3-Dihydro-2,3-dihydroxybenzoate + Nicotinamide adenine dinucleotide <=> 2,3-Dihydroxybenzoate + H+ + Nicotinamide adenine dinucleotide - reduced in the cytosol. 2,3-dihydro-2,3-dihydroxybenzoate dehydrogenase (EC 1.3.1.28), encoded by WP_080057229.1 or WP_080058394.1.
- 2,3-Dihydroxybenzoate + ATP + H+ => (2,3-Dihydroxybenzoyl)adenylate + Diphosphate in the cytosol. 2,3-dihydroxybenzoate adenylate synthase (EC 2.7.7.58), no gene assigned.
- 3 (2,3-Dihydroxybenzoyl)adenylate + 3 L-seryl-AMP => 6 AMP + Enterochelin + 9 H+ in the cytosol. Enterochelin synthase, no gene assigned.
- 3 (2,3-Dihydroxybenzoyl)adenylate + 3 L-seryl-AMP => 6 AMP + Enterochelin + 6 H+ in the cytosol. Enterochelin synthase, no gene assigned.
- H+ + Octanoyl-ACP (n-C8:0ACP) => Acyl carrier protein + Octanoate (protein bound) in the cytosol. Lipoyl(octanoyl) transferase, encoded by WP_080059245.1.
- [4Fe-4S] iron-sulfur cluster + 2 S-Adenosyl-L-methionine + H+ + Nicotinamide adenine dinucleotide + Octanoate (protein bound) => [2Fe-2S] iron-sulfur cluster + 2 5'-Deoxyadenosine + 2 Fe2+ + Lipoate (protein bound) + 2 L-Methionine + Nicotinamide adenine dinucleotide - reduced in the cytosol. Lipoate synthase, encoded by WP_080054916.1.
- [2Fe-2S] iron-sulfur cluster + S-Adenosyl-L-methionine + Dethiobiotin => [2Fe-1S] desulfurated iron-sulfur cluster + Biotin + 5'-Deoxyadenosine + H+ + L-Methionine in the cytosol. Biotin synthase, encoded by WP_080059915.1.
- [2Fe-1S] desulfurated iron-sulfur cluster + IscS with bound sulfur + IscU scaffold protein => 4 H+ + IscS sulfur acceptor protein + IscU with bound [2Fe-2S] cluster in the cytosol. ISC [2Fe-2S] regeneration, no gene assigned.
- L-Cysteine + IscS sulfur acceptor protein => L-Alanine + IscS with bound sulfur in the cytosol. ISC Cysteine desulfuration, encoded by WP_080057113.1.
- 4 H+ + IscU with bound [2Fe-2S] cluster => [2Fe-2S] iron-sulfur cluster + IscU scaffold protein in the cytosol. ISC [2Fe-2S] Transfer, no gene assigned.
- [2Fe-1S] desulfurated iron-sulfur cluster + ATP + H2O + SufBCD scaffold complex + SufSE with bound sulfur => ADP + 5 H+ + Phosphate + SufBCD with bound [2Fe-2S] cluster + SufSE sulfur acceptor complex in the cytosol. SUF [2Fe-2S] regeneration, encoded by WP_080055266.1 and WP_080058774.1 and WP_080058775.1 and WP_080058781.1 and WP_080058784.1.
- ATP + Flavin adenine dinucleotide reduced + 2 Fe2+ + H2O + SufBCD with bound [2Fe-2S] cluster + 2 SufSE with bound sulfur => ADP + Flavin adenine dinucleotide oxidized + 7 H+ + Phosphate + SufBCD with two bound [2Fe-2S] clusters + 2 SufSE sulfur acceptor complex in the cytosol. SUF [2Fe-2S] Synthesis II, no gene assigned.
- Flavin adenine dinucleotide reduced + 2 H+ + SufBCD with two bound [2Fe-2S] clusters => Flavin adenine dinucleotide oxidized + SufBCD with bound [4Fe-4S] cluster in the cytosol. SUF [4Fe-4S] Reduction, encoded by WP_080055266.1 and WP_080058774.1 and WP_080058775.1.
- 4 H+ + SufBCD with bound [4Fe-4S] cluster => [4Fe-4S] iron-sulfur cluster + SufBCD scaffold complex in the cytosol. SUF [4Fe-4S] Transfer, no gene assigned.
- L-Cysteine + SufSE sulfur acceptor complex => L-Alanine + SufSE with bound sulfur in the cytosol. SUF Cysteine desulfuration, encoded by (WP_080058781.1 and WP_080058784.1) or (WP_080058784.1 and WP_080059871.1).
- 3-Methyl-2-oxobutanoate + H2O + 5,10-Methylenetetrahydrofolate => 2-Dehydropantoate + 5,6,7,8-Tetrahydrofolate in the cytosol. 3-methyl-2-oxobutanoate hydroxymethyltransferase (EC 2.1.2.11), encoded by WP_080058221.1.
- 2-Dehydropantoate + H+ + Nicotinamide adenine dinucleotide phosphate - reduced => Nicotinamide adenine dinucleotide phosphate + (R)-Pantoate in the cytosol. 2-dehydropantoate 2-reductase (EC 1.1.1.169), encoded by WP_080055568.1.
- Beta-Alanine + ATP + (R)-Pantoate => AMP + H+ + (R)-Pantothenate + Diphosphate in the cytosol. Pantothenate synthase (EC 6.3.2.1), encoded by WP_080058757.1.
- ATP + (R)-Pantothenate => D-4'-Phosphopantothenate + ADP + H+ in the cytosol. Pantothenate kinase (EC 2.7.1.33), encoded by WP_080053796.1 or WP_080055145.1 or WP_080055201.1.
- D-4'-Phosphopantothenate + CTP + L-Cysteine => N-((R)-4-Phosphopantothenoyl)-L-cysteine + CMP + H+ + Diphosphate in the cytosol. Phosphopantothenate-cysteine ligase (EC 6.3.2.5), encoded by WP_080055208.1.
- N-((R)-4-Phosphopantothenoyl)-L-cysteine + H+ => CO2 + Pantetheine 4'-phosphate in the cytosol. Phosphopantothenoylcysteine decarboxylase (EC 4.1.1.36), encoded by WP_080055208.1.
- ATP + H+ + Pantetheine 4'-phosphate => Dephospho-CoA + Diphosphate in the cytosol. Pantetheine-phosphate adenylyltransferase (EC 2.7.7.3), encoded by WP_080057132.1.
- ATP + Dephospho-CoA => ADP + Coenzyme A + H+ in the cytosol. Dephospho-CoA kinase (EC 2.7.1.24), encoded by WP_080058555.1.
- H2O + Nicotinamide adenine dinucleotide => AMP + 2 H+ + NMN in the cytosol. NAD diphosphatase (EC 3.6.1.9), encoded by WP_080055971.1.
- ATP + H+ + NMN => Nicotinamide adenine dinucleotide + Diphosphate in the cytosol. Nicotinamide-nucleotide adenylyltransferase (EC 2.7.7.18), encoded by WP_080059195.1 or WP_080059670.1.
- ATP + Nicotinamide adenine dinucleotide => ADP + H+ + Nicotinamide adenine dinucleotide phosphate in the cytosol. NAD kinase (EC 2.7.1.23), encoded by WP_080057311.1.
- H2O + Nicotinamide adenine dinucleotide => ADPribose + H+ + Nicotinamide in the cytosol. NAD nucleosidase (EC 3.5.1.-), no gene assigned.
- H2O + Nicotinamide => Nicotinate + Ammonium in the cytosol. Nicotinamidase (EC 3.5.1.19), encoded by WP_080056769.1 or WP_080059625.1.
- ATP + H2O + Nicotinate + 5-Phospho-alpha-D-ribose 1-diphosphate => ADP + Nicotinate D-ribonucleotide + Phosphate + Diphosphate in the cytosol. Nicotinic acid mononucleotide pyrophosphorylase (EC 6.3.4.21), encoded by WP_080055602.1.
- ATP + Deamino-NAD+ + Ammonium => AMP + H+ + Nicotinamide adenine dinucleotide + Diphosphate in the cytosol. NAD synthase (nh3) (EC 6.3.1.5), encoded by WP_080055613.1.
- ATP + N Ribosylnicotinamide C11H15N2O5 => ADP + H+ + NMN in the cytosol. Ribosylnicotinamide kinase (EC 2.7.1.22), encoded by WP_080059195.1.
- ATP + H+ + L-Serine <=> Diphosphate + L-seryl-AMP in the cytosol. (L-seryl)adenylate synthase, encoded by WP_080056140.1.
- 2-Succinyl-6-hydroxy-2,4-cyclohexadiene-1-carboxylate => H2O + O-Succinylbenzoate in the cytosol. O-succinylbenzoate-CoA synthase (EC 4.2.1.113), encoded by WP_080056611.1.
- ATP + Coenzyme A + O-Succinylbenzoate => AMP + Diphosphate + O-Succinylbenzoyl-CoA in the cytosol. O-succinylbenzoate-CoA ligase (EC 6.2.1.26), no gene assigned.
- O-Succinylbenzoyl-CoA => Coenzyme A + 1,4-Dihydroxy-2-naphthoate in the cytosol. Naphthoate synthase (EC 4.1.3.36), encoded by WP_080056263.1.

Subsystem: Cofactor and Prosthetic Group Biosynthesis